BEST3: predicted functional interactions
Reactome functional interaction network. Organism: Homo sapiens.

- BEST3 has a predicted functional interaction (classifier score) with ANO10 (0.89), ANO5 (0.92), BEST4 (0.91), BSND (0.90), TTYH3 (0.90).